L-cysteine biosynthesis in Eubacterium pyruvativorans

Class: Amino-acid biosynthesis. Proteins placed by automatic annotation (unreviewed entries).

Sub-pathway: L-cysteine from L-serine
Step 2 of 2: cysteine synthase (EC 2.5.1.47). Genes: SAMN05216508_1022 (A0A1I7F9Y8)
  O-acetyl-L-serine + hydrogen sulfide = L-cysteine + acetate [RHEA:14829]

Not placed at a step:
Other members. Genes: SAMN05216508_10856 (A0A1I7GPU1)
